L-histidine degradation into L-glutamate in Rheinheimera salexigens

Class: Amino-acid degradation. Proteins placed by automatic annotation (unreviewed entries).

Sub-pathway: N-formimidoyl-L-glutamate from L-histidine
Step 1 of 3: histidine ammonia-lyase (EC 4.3.1.3). Genes: hutH (BI198_04930, A0A1E7Q479)
  L-histidine = trans-urocanate + NH4(+) [RHEA:21232]
Step 2 of 3: urocanate hydratase (EC 4.2.1.49). Genes: hutU (BI198_04935, A0A1E7Q4C5)
  4-imidazolone-5-propanoate = trans-urocanate + H2O [RHEA:13101]
Step 3 of 3: imidazolonepropionase (EC 3.5.2.7). Genes: hutI (BI198_04945, A0A1E7QA39)
  4-imidazolone-5-propanoate + H2O = N-formimidoyl-L-glutamate [RHEA:23660]
